Protoporphyrin-IX biosynthesis in Candidatus Syntropharchaeum butanivorans

Class: Porphyrin-containing compound metabolism. Proteins placed by automatic annotation (unreviewed entries).

Sub-pathway: 5-aminolevulinate from L-glutamyl-tRNA(Glu)
Step 2 of 2: glutamate-1-semialdehyde 2,1-aminomutase (EC 5.4.3.8). Genes: hemL (SBU_000952, A0A1F2P4H9)
  (S)-4-amino-5-oxopentanoate = 5-aminolevulinate [RHEA:14265]

Sub-pathway: coproporphyrinogen-III from 5-aminolevulinate
Step 1 of 4: porphobilinogen synthase (EC 4.2.1.24). Genes: SBU_000865 (A0A1F2P566)
  2 5-aminolevulinate = porphobilinogen + 2 H2O + H(+) [RHEA:24064]
